A KEGG organism pathway
Organism: Calonectris borealis (Cory's shearwater) (Eukaryotes > Animals > Birds > other Neoaves)
The steps and any description are KEGG's general ones. This genome's genes are matched to them by orthology.
Only part of this genome's gene assignments is listed here.

## Genes
  GET3 (142073928): (RefSeq) ATPase GET3 [K01551; EC 7.3.2.7, 7.3.-.-]
  SRP14 (142082963): signal recognition particle subunit SRP14 [K03104]
  SRP19 (142075411): signal recognition particle subunit SRP19 [K03105]
  142082910: signal recognition particle subunit SRP54 isoform X1 [K03106; EC 3.6.5.4]
  SRP72 (142082014): signal recognition particle subunit SRP72 [K03108]
  UBA7 (142086344): signal recognition particle subunit SRP72 [K03108]
  SRP9 (142080938): signal recognition particle subunit SRP9 [K03109]
  OXA1L (142074565): YidC/Oxa1 family membrane protein insertase [K03217]
  SEC61G (142079186): protein transport protein SEC61 subunit gamma and related proteins [K07342]
  SEC61B (142078930): protein transport protein SEC61 subunit beta [K09481]
  HSPA5 (142091501): (RefSeq) endoplasmic reticulum chaperone BiP isoform X1 [K09490; EC 5.6.1.10]
  SEC63 (142080350): translocation protein SEC63 [K09540]
  IMMP1L (142088192): mitochondrial inner membrane protease subunit 1 [K09647; EC 3.4.21.-]
  IMMP2L (142083129): mitochondrial inner membrane protease subunit 2 [K09648; EC 3.4.21.-]
  SEC61A2 (142079395): protein transport protein SEC61 subunit alpha [K10956]
  SEC61A1 (142086208): protein transport protein SEC61 subunit alpha [K10956]
  SRPRB (142085702): signal recognition particle receptor subunit beta [K12272]
  SEC62 (142085454): translocation protein SEC62 [K12275]
  SPCS1 (142086299): signal peptidase complex subunit 1 [K12946; EC 3.4.-.-]
  SPCS2 (142077980): signal peptidase complex subunit 2 [K12947; EC 3.4.-.-]
  SPCS3 (142081926): signal peptidase complex subunit 3 [K12948; EC 3.4.-.-]
  142074867: signal peptidase complex catalytic subunit SEC11C isoform X1 [K13280; EC 3.4.21.89]
  142075678: signal peptidase complex catalytic subunit SEC11C isoform X1 [K13280; EC 3.4.21.89]
  SEC11A (142086916): (RefSeq) signal peptidase complex catalytic subunit SEC11A isoform X1 [K13280; EC 3.4.21.89]
  SRPRA (142092718): signal recognition particle receptor subunit alpha [K13431]
  SGTA (142093887): small glutamine-rich tetratricopeptide repeat-containing protein alpha [K16365]
  GET4 (142089157): (RefSeq) Golgi to ER traffic protein 4 homolog isoform X1 [K23387]
  TMEM208 (142087097): SRP-independent targeting protein 2 [K27164]

Name of this pathway: Protein export - Calonectris borealis (Cory's shearwater)
KEGG pathway cbor03060
Class: Genetic Information Processing > Folding, sorting and degradation

The protein export is the active transport of proteins from the cytoplasm to the exterior of the cell, or to the periplasmic compartment in Gram-negative bacteria. The sec dependent pathway is the general protein export system that transports newly synthesized proteins into or across the cell membrane. The translocation channel is formed from a conserved trimeric membrane protein complex, called the Sec61/SecY complex. The twin-arginine translocation (Tat) pathway is another protein transport system that transports folded proteins in bacteria, archaea, and chloroplasts. Many Tat systems comprise three functionally different membrane proteins, TatA, TatB, and TatC, but TatA and TatE seem to have overlapping functions, with TatA having by far the more important role.
